Protein modification > phosphorylation > TKL protein kinase superfamily > LRR-VI protein kinase families
Calamus simplicifolius, MapMan bin assignment (PLAZA 5.0)

Identifier: 18.4.1.6
Parent bin: Protein modification > phosphorylation > TKL protein kinase superfamily
Child terms with annotated genes: Protein modification > phosphorylation > TKL protein kinase superfamily > LRR-VI protein kinase families > protein kinase (LRR-VI-1) (4); Protein modification > phosphorylation > TKL protein kinase superfamily > LRR-VI protein kinase families > protein kinase (LRR-VI-2) (6)

Protein modification > phosphorylation > TKL protein kinase superfamily > LRR-VI protein kinase families > protein kinase (LRR-VI-1) (4):
CALSI_Maker00022135, CALSI_Maker00044296, CALSI_Maker00003998, CALSI_Maker00003072

Protein modification > phosphorylation > TKL protein kinase superfamily > LRR-VI protein kinase families > protein kinase (LRR-VI-2) (6):
CALSI_Maker00011184, CALSI_Maker00012169, CALSI_Maker00026888, CALSI_Maker00036098, CALSI_Maker00042636, CALSI_Maker00043172
